# Nicotinate and nicotinamide metabolism - Porphyrobacter sp. LM 6
KEGG pathway porl00760
Organism: Porphyrobacter sp. LM 6 (Prokaryotes > Bacteria > Alphaproteobacteria > Porphyrobacter)
Projected from a reference pathway through KEGG orthologs, so not all of it need apply to this organism.
Class: Metabolism > Metabolism of cofactors and vitamins

## NAD biosynthesis, aspartate => quinolinate => NAD (module M00115, complete in this genome)
1. L-Aspartate => Iminoaspartate. L-Aspartate + Oxygen <=> Iminoaspartate + Hydrogen peroxide (R00481, EC 1.4.3.16). Catalysed by L-aspartate oxidase: BG023_11647.
2. Iminoaspartate => Quinolinate. Quinolinate + 2 H2O + Orthophosphate <=> Iminoaspartate + Glycerone phosphate (R04292, EC 2.5.1.72). Catalysed by quinolinate synthase: BG023_112819.
3. Quinolinate => Nicotinate D-ribonucleotide. Nicotinate D-ribonucleotide + Diphosphate + CO2 <=> Quinolinate + 5-Phospho-alpha-D-ribose 1-diphosphate (R03348, EC 2.4.2.19). Catalysed by nicotinate-nucleotide pyrophosphorylase (carboxylating): BG023_11333.
4. Nicotinate D-ribonucleotide <=> Deamino-NAD+. ATP + Nicotinate D-ribonucleotide <=> Diphosphate + Deamino-NAD+ (R03005, EC 2.7.7.1, 2.7.7.18). Catalysed by nicotinate-nucleotide adenylyltransferase: BG023_11473; HTH-type transcriptional regulator, transcriptional repressor of NAD biosynthesis genes: BG023_1190; bifunctional NMN adenylyltransferase/nudix hydrolase: BG023_11919.
5. Deamino-NAD+ => NAD+. ATP + Deamino-NAD+ + L-Glutamine + H2O <=> AMP + Diphosphate + NAD+ + L-Glutamate (R00257, EC 6.3.5.1). Catalysed by NAD+ synthase (glutamine-hydrolysing): BG023_112339.

## Further reactions
Maleamate => Maleic acid. Maleic acid + Ammonia <=> Maleamate + H2O (R03540, EC 3.5.1.107). Catalysed by maleamate amidohydrolase: BG023_112530.
Succinate semialdehyde => Succinate. Succinate semialdehyde + NAD+ + H2O <=> Succinate + NADH + H+ (R00713, EC 1.2.1.16). Catalysed by succinate-semialdehyde dehydrogenase / glutarate-semialdehyde dehydrogenase: BG023_111138, BG023_112497.
Succinate semialdehyde => Succinate. Succinate semialdehyde + NADP+ + H2O <=> Succinate + NADPH + H+ (R00714, EC 1.2.1.16, 1.2.1.79). Catalysed by succinate-semialdehyde dehydrogenase / glutarate-semialdehyde dehydrogenase: BG023_111138, BG023_112497.
Nicotinate D-ribonucleotide => Nicotinate D-ribonucleoside. Nicotinate D-ribonucleotide + H2O <=> Nicotinate D-ribonucleoside + Orthophosphate (R03346, EC 3.1.3.5). Catalysed by 5'-nucleotidase: BG023_111071; 5'/3'-nucleotidase: BG023_112802.
Deamino-NAD+ => Nicotinate D-ribonucleotide. Deamino-NAD+ + H2O <=> AMP + Nicotinate D-ribonucleotide (R03004, EC 3.6.1.22, 3.6.1.9). Catalysed by NAD+ diphosphatase: BG023_112380; nucleoside triphosphate diphosphatase: BG023_111959.
NAD+ => Nicotinamide D-ribonucleotide. NAD+ + H2O <=> AMP + Nicotinamide D-ribonucleotide (R00103, EC 3.6.1.22, 3.6.1.9). Catalysed by NAD+ diphosphatase: BG023_112380; nucleoside triphosphate diphosphatase: BG023_111959.
Nicotinamide D-ribonucleotide <=> NAD+. ATP + Nicotinamide D-ribonucleotide <=> Diphosphate + NAD+ (R00137, EC 2.7.7.1, 2.7.7.18). Catalysed by nicotinate-nucleotide adenylyltransferase: BG023_11473; HTH-type transcriptional regulator, transcriptional repressor of NAD biosynthesis genes: BG023_1190; bifunctional NMN adenylyltransferase/nudix hydrolase: BG023_11919.
NAD+ => NADP+. ATP + NAD+ <=> ADP + NADP+ (R00104, EC 2.7.1.23). Catalysed by NAD+ kinase: BG023_111749.
NAD+ => Nicotinamide. NAD+ + Histone N6-acetyl-L-lysine + H2O <=> Nicotinamide + Histone-L-lysine + O-Acetyl-ADP-ribose + H+ (R10633, EC 2.3.1.286). Catalysed by NAD-dependent protein deacetylase/lipoamidase: BG023_114.
NAD+ => Nicotinamide. NAD+ + Protein N6-acetyl-L-lysine + H2O <=> Nicotinamide + Protein lysine + O-Acetyl-ADP-ribose + H+ (R10634, EC 2.3.1.286). Catalysed by NAD-dependent protein deacetylase/lipoamidase: BG023_114.
NAD+ <=> NADP+. NADPH + NAD+ + H+ <=> NADP+ + NADH + H+ (R13176, EC 7.1.1.1). Catalysed by proton-translocating NAD(P)+ transhydrogenase subunit alpha: BG023_111381, BG023_111383; proton-translocating NAD(P)+ transhydrogenase subunit beta: BG023_111384.
Nicotinamide D-ribonucleotide <=> Nicotinamide. Nicotinamide D-ribonucleotide + Diphosphate <=> Nicotinamide + 5-Phospho-alpha-D-ribose 1-diphosphate (R01271, EC 2.4.2.12). Catalysed by nicotinamide phosphoribosyltransferase: BG023_11918.
Nicotinamide D-ribonucleotide => Nicotinate D-ribonucleotide. Nicotinamide D-ribonucleotide + H2O <=> Nicotinate D-ribonucleotide + Ammonia (R02322, EC 3.5.1.42). Catalysed by nicotinamide-nucleotide amidase: BG023_111969, BG023_112122.
Nicotinamide D-ribonucleotide => Nicotinamide-beta-riboside. Nicotinamide D-ribonucleotide + H2O <=> Nicotinamide-beta-riboside + Orthophosphate (R02323, EC 3.1.3.5). Catalysed by 5'-nucleotidase: BG023_111071; 5'/3'-nucleotidase: BG023_112802.
Nicotinamide-beta-riboside => Nicotinamide D-ribonucleotide. ATP + Nicotinamide-beta-riboside <=> ADP + Nicotinamide D-ribonucleotide (R02324, EC 2.7.1.22). Catalysed by HTH-type transcriptional regulator, transcriptional repressor of NAD biosynthesis genes: BG023_1190.

## Compounds on the reference map, across all species
NAD+; NADP+; Pyruvate; Succinate; L-Aspartate; Glycerone phosphate; Fumarate; Nicotinamide; Propanoate; Succinate semialdehyde; Nicotinate; 4-Aminobutanoate; Nicotinamide D-ribonucleotide; Nicotine; Deamino-NAD+; 2,3-Dimethylmaleate; 6-Hydroxynicotinate; (S)-6-Hydroxynicotine; 2,5-Dihydroxypyridine; Nicotinate D-ribonucleotide; 6-Hydroxypseudooxynicotine; Maleic acid; Maleamate; Methylitaconate; 1-Methylnicotinamide; 2-Methyleneglutarate; (R)-6-Hydroxynicotine; 2,6-Dihydroxypyridine; Nicotinamide-beta-riboside; 2,3,6-Trihydroxypyridine; (2R,3S)-2,3-Dimethylmalate; Quinolinate; 6-Oxo-1,4,5,6-tetrahydronicotinate; Nicotinurate; Iminoaspartate; Nicotinate D-ribonucleoside; N1-Methyl-2-pyridone-5-carboxamide; N1-Methyl-4-pyridone-5-carboxamide; 1-Methylpyrrolinium; 2,6-Dihydroxynicotinate; 2,6-Dihydroxypseudooxynicotine; 4-Methylaminobutyrate; 2,6-Dihydroxy-N-methylmyosmine; Blue pigment; 2-Formylglutarate; (R)-Nicotine; (S)-2-(Hydroxymethyl)glutarate; N-Formylmaleamic acid; 4-Oxo-1-(3-pyridyl)-1-butanone; 3-Succinoylpyridine; 6-Hydroxy-3-succinoylpyridine; Pseudooxynicotine; 3,3'-Bipyridine-2,2',5,5',6,6'-hexol; N-Methylmyosmine; 5-(6-Hydroxypyridin-3-yl)-1-methyl-3,4-dihydro-2H-pyrrol-1-ium

## Modules complete in this genome
NAD biosynthesis, aspartate => quinolinate => NAD (M00115)

## Related pathways
Citrate cycle (TCA cycle); Alanine, aspartate and glutamate metabolism; Tryptophan metabolism; Pyruvate metabolism; C5-Branched dibasic acid metabolism
